Organism: Otolemur garnettii. Proteins placed by automatic annotation (unreviewed entries).

Sub-pathway: 7,8-dihydroneopterin triphosphate from GTP
Step 1 of 1: GTP cyclohydrolase I (EC 3.5.4.16). Genes: GCH1 (H0WU00)
  GTP + H2O = 7,8-dihydroneopterin 3'-triphosphate + formate + H(+) [RHEA:17473]

Pathway: 7,8-dihydroneopterin triphosphate biosynthesis (cofactor biosynthesis) in Otolemur garnettii.
